Pathway: Biotin metabolism - Bacillus paramobilis
KEGG pathway bpam00780
Organism: Bacillus paramobilis (Prokaryotes > Bacteria > Bacilli > Bacillus)
Projected from a reference pathway through KEGG orthologs, so not all of it need apply to this organism.
Only part of this genome's gene assignments is listed here.
Class: Metabolism > Metabolism of cofactors and vitamins

Biotin (vitamin H or vitamin B7) is the essential cofactor of biotin-dependent carboxylases, such as pyruvate carboxylase and acetyl-CoA carboxylase. Mammals cannot synthesize biotin, while in bacteria, fungi, and plants it is synthesized from pimelate thioester through different pathways. In E. coli and many organisms, pimelate thioester is derived from malonyl-ACP. The pathway starts with the methylation to malonyl-ACP methyl ester, followed by the fatty acid chain elongation cycle to form pimeloyl-ACP methyl ester, which is then demethylated to form pimeloyl-ACP. Pimeloyl-ACP is converted to biotin through the final four steps in the biotin bicyclic ring assembly, which are conserved among biotin-producing organisms. In B. subtilis, biotin is derived from pimeloyl-ACP formed by oxidative cleavage of long-chain acyl-ACPs. Some bacteria synthesize biotin from pimeloyl-CoA derived from pimelate. Biotin is covalently attached to biotin-dependent carboxylase by biotin protein ligase, also known as holocarboxylase synthase in mammals, to form an active holocarboxylase. After degradation of the biotinylated carboxylase into biocytin, it is further degraded by biotinidase to release free biotin, which is recycled in holocarboxylase synthesis. Biotin is catabolized by beta-oxidation of the valeric acid side chain or oxidation of sulfur in the heterocyclic ring.

Pimeloyl-ACP biosynthesis, BioC-BioH pathway, malonyl-ACP => pimeloyl-ACP (module M00572, complete in this genome):
(1) Malonyl-[acyl-carrier protein] => Malonyl-[acp] methyl ester. S-Adenosyl-L-methionine + Malonyl-[acyl-carrier protein] <=> S-Adenosyl-L-homocysteine + Malonyl-[acp] methyl ester (R09543, EC 2.1.1.197). Catalysed by malonyl-CoA O-methyltransferase: bioC (AABL52_06865).
(2) Malonyl-[acp] methyl ester => 3-Ketoglutaryl-[acp] methyl ester. Malonyl-[acp] methyl ester + Malonyl-[acyl-carrier protein] <=> 3-Ketoglutaryl-[acp] methyl ester + CO2 + Acyl-carrier protein (R10115, EC 2.3.1.179). Catalysed by 3-oxoacyl-[acyl-carrier-protein] synthase II: fabF (AABL52_20965).
(3) 3-Ketoglutaryl-[acp] methyl ester => 3-Hydroxyglutaryl-[acp] methyl ester. 3-Ketoglutaryl-[acp] methyl ester + NADPH + H+ <=> 3-Hydroxyglutaryl-[acp] methyl ester + NADP+ (R10116, EC 1.1.1.100). Catalysed by 3-oxoacyl-[acyl-carrier protein] reductase: AABL52_10840.
(4) 3-Hydroxyglutaryl-[acp] methyl ester => Enoylglutaryl-[acp] methyl ester. Reaction R10117.
(5) Enoylglutaryl-[acp] methyl ester => Glutaryl-[acp] methyl ester. Enoylglutaryl-[acp] methyl ester + NADPH + H+ <=> Glutaryl-[acp] methyl ester + NADP+ (R10118, EC 1.3.1.10). Catalysed by enoyl-[acyl-carrier protein] reductase I: fabI (AABL52_20755).
(6) Glutaryl-[acp] methyl ester => 3-Ketopimeloyl-[acp] methyl ester. Glutaryl-[acp] methyl ester + Malonyl-[acyl-carrier protein] <=> 3-Ketopimeloyl-[acp] methyl ester + CO2 + Acyl-carrier protein (R10119, EC 2.3.1.179). Catalysed by 3-oxoacyl-[acyl-carrier-protein] synthase II: fabF.
(7) 3-Ketopimeloyl-[acp] methyl ester => 3-Hydroxypimeloyl-[acp] methyl ester. 3-Ketopimeloyl-[acp] methyl ester + NADPH + H+ <=> 3-Hydroxypimeloyl-[acp] methyl ester + NADP+ (R10120, EC 1.1.1.100). Catalysed by 3-oxoacyl-[acyl-carrier protein] reductase: AABL52_10840.
(8) 3-Hydroxypimeloyl-[acp] methyl ester => Enoylpimeloyl-[acp] methyl ester. Reaction R10121.
(9) Enoylpimeloyl-[acp] methyl ester => Pimeloyl-[acyl-carrier protein] methyl ester. Enoylpimeloyl-[acp] methyl ester + NADPH + H+ <=> Pimeloyl-[acyl-carrier protein] methyl ester + NADP+ (R10122, EC 1.3.1.10). Catalysed by enoyl-[acyl-carrier protein] reductase I: fabI.
(10) Pimeloyl-[acyl-carrier protein] methyl ester => Pimeloyl-[acyl-carrier protein]. Reaction R09725.

Biotin biosynthesis, pimeloyl-ACP/CoA => biotin (module M00123, complete in this genome):
(1) Pimeloyl-[acyl-carrier protein] => 8-Amino-7-oxononanoate. Pimeloyl-[acyl-carrier protein] + L-Alanine <=> 8-Amino-7-oxononanoate + Acyl-carrier protein + CO2 (R10124, EC 2.3.1.47). Catalysed by 8-amino-7-oxononanoate synthase: bioF (AABL52_06855).
(2) New starting compound: Pimeloyl-CoA => 8-Amino-7-oxononanoate. Pimeloyl-CoA + L-Alanine <=> 8-Amino-7-oxononanoate + CoA + CO2 (R03210, EC 2.3.1.47). Catalysed by 8-amino-7-oxononanoate synthase: bioF.
(3) 8-Amino-7-oxononanoate => 7,8-Diaminononanoate. S-Adenosyl-L-methionine + 8-Amino-7-oxononanoate <=> S-Adenosyl-4-methylthio-2-oxobutanoate + 7,8-Diaminononanoate (R03231, EC 2.6.1.62). Catalysed by adenosylmethionine---8-amino-7-oxononanoate aminotransferase: bioA (AABL52_06845).
(4) 7,8-Diaminononanoate => Dethiobiotin. ATP + 7,8-Diaminononanoate + CO2 <=> ADP + Orthophosphate + Dethiobiotin (R03182, EC 6.3.3.3). Catalysed by dethiobiotin synthetase: bioD (AABL52_06850).
(5) Dethiobiotin => Biotin. Dethiobiotin + Sulfur donor + 2 S-Adenosyl-L-methionine + 2 e- + 2 H+ <=> Biotin + 2 L-Methionine + 2 5'-Deoxyadenosine (R01078, EC 2.8.1.6). Catalysed by biotin synthase: bioB (AABL52_06870).

Further reactions:
- 8-Amino-7-(carboxyamino)nonanoate => Dethiobiotin. 8-Amino-7-(carboxyamino)nonanoate + ATP <=> Dethiobiotin + ADP + Orthophosphate (R12934, EC 6.3.3.3). Catalysed by dethiobiotin synthetase: bioD.

Modules complete in this genome:
- Biotin biosynthesis, pimeloyl-ACP/CoA => biotin (M00123)
- Pimeloyl-ACP biosynthesis, BioC-BioH pathway, malonyl-ACP => pimeloyl-ACP (M00572)
